A KEGG organism pathway
Organism: Borreliella lanei (Prokaryotes > Bacteria > Spirochaetota > Borreliella)
Genes are placed on KEGG's reference pathway by orthology. The organism may not use every step.

## Interactions and regulation (reference wiring, genes placed by orthology)
* Key: -> activation, -| inhibition, => induced expression, =| repressed expression, --- binding, -+- dissociation, ..> indirect effect, -/- lost interaction, ... state change.
* Orthophosphate is linked to the complex of pstB + pstA + pstC + QIA23_01590 [pstS] (relation type not given)
* Spermidine/Putrescine is linked to the complex of QIA23_03765 [potA] + QIA23_03760 [potB] + QIA23_03755 [potC] + QIA23_03750 [potD] (relation type not given)
* Lipoprotein is linked to the complex of QIA23_00915 [lolD] + QIA23_00910 [lolC_E_F]/QIA23_00920 [lolC_E_F] (relation type not given)
* Lipopolysaccharide is linked to the complex of lptB + QIA23_04610 [lptG] + QIA23_04605 [lptF] (relation type not given)
* Betaine/Choline/L-Proline is linked to the complex of QIA23_01240 [proV] + QIA23_01235 [proW] + QIA23_01230 [proX] (relation type not given)
* Oligopeptide is linked to the complex of QIA23_02170 [oppF] + QIA23_02165 [oppD] + QIA23_02160 [oppC] + QIA23_02155 [oppB] + QIA23_00075 [oppA] group (QIA23_00075 [oppA], QIA23_00335 [oppA], QIA23_02140 [oppA], QIA23_02145 [oppA], QIA23_02150 [oppA]) (relation type not given)
* Adenosine/Inosine/Uridine is linked to the complex of bmpB group (bmpB, bmpA, bmpC, bmpD) + QIA23_03950 [nupC] + QIA23_03940 [nupA] + QIA23_03945 [nupB] (relation type not given)

## Genes
* QIA23_03750: ABC transporter substrate-binding protein [K11069]
* QIA23_03755: ABC transporter permease [K11070]
* QIA23_03760: ABC transporter permease [K11071]
* QIA23_03765: ABC transporter ATP-binding protein [K11072; EC 7.6.2.11]
* QIA23_01230: glycine betaine ABC transporter substrate-binding protein [K02002]
* QIA23_01235: ABC transporter permease [K02001]
* QIA23_01240: quaternary amine ABC transporter ATP-binding protein [K02000; EC 7.6.2.9]
* bmpB (QIA23_02395): nucleoside ABC transporter substrate-binding protein BmpB [K07335]
* bmpA (QIA23_02400): nucleoside ABC transporter substrate-binding protein BmpA [K07335]
* bmpC (QIA23_02405): nucleoside ABC transporter substrate-binding protein BmpC [K07335]
* bmpD (QIA23_02410): nucleoside ABC transporter substrate-binding protein BmpD [K07335]
* QIA23_03945: ABC transporter permease [K23535]
* QIA23_03950: ABC transporter permease [K23536]
* QIA23_03940: ABC transporter ATP-binding protein [K23537]
* QIA23_01590: extracellular solute-binding protein [K02040]
* pstC (QIA23_01595): phosphate ABC transporter permease subunit PstC [K02037]
* pstA (QIA23_01600): phosphate ABC transporter permease PstA [K02038]
* pstB (QIA23_01605): phosphate ABC transporter ATP-binding protein PstB [K02036; EC 7.3.2.1]
* QIA23_00075: peptide ABC transporter substrate-binding protein [K15580]
* QIA23_00335: peptide ABC transporter substrate-binding protein [K15580]
* QIA23_02140: peptide ABC transporter substrate-binding protein [K15580]
* QIA23_02145: peptide ABC transporter substrate-binding protein [K15580]
* QIA23_02150: peptide ABC transporter substrate-binding protein [K15580]
* QIA23_02155: ABC transporter permease [K15581]
* QIA23_02160: ABC transporter permease subunit [K15582]
* QIA23_02165: ABC transporter ATP-binding protein [K15583]
* QIA23_02170: ATP-binding cassette domain-containing protein [K10823]
* QIA23_00910: ABC transporter permease [K09808]
* QIA23_00920: ABC transporter permease [K09808]
* QIA23_00915: ABC transporter ATP-binding protein [K09810; EC 7.6.2.-]
* QIA23_04605: LptF/LptG family permease [K07091]
* QIA23_04610: LptF/LptG family permease [K11720]
* lptB (QIA23_02860): LPS export ABC transporter ATP-binding protein [K06861; EC 7.5.2.5]

Name of this pathway: ABC transporters - Borreliella lanei
KEGG pathway blan02010
Class: Environmental Information Processing > Membrane transport

The ATP-binding cassette (ABC) transporters form one of the largest known protein families, and are widespread in bacteria, archaea, and eukaryotes. They couple ATP hydrolysis to active transport of a wide variety of substrates such as ions, sugars, lipids, sterols, peptides, proteins, and drugs. The structure of a prokaryotic ABC transporter usually consists of three components; typically two integral membrane proteins each having six transmembrane segments, two peripheral proteins that bind and hydrolyze ATP, and a periplasmic (or lipoprotein) substrate-binding protein. Many of the genes for the three components form operons as in fact observed in many bacterial and archaeal genomes. On the other hand, in a typical eukaryotic ABC transporter, the membrane spanning protein and the ATP-binding protein are fused, forming a multi-domain protein with the membrane-spanning domain (MSD) and the nucleotide-binding domain (NBD).
